Protein modification > cysteine disulfide formation > apoplast > atypical quiescin sulfhydryl oxidase (QSOX)
Oropetium thomaeum, MapMan bin assignment (PLAZA 5.0)

Identifier: 18.12.4.1
Parent bin: Protein modification > cysteine disulfide formation > apoplast

Genes assigned to this bin (1):
- Ot_Chr5_g03965
